MapMan bin: Cell cycle organisation > DNA replication > elongation > DNA polymerase epsilon complex > catalytic component POL2/POLE1
Species: Eucalyptus grandis
Database: MapMan bin assignment (PLAZA 5.0)
Identifier: 13.2.3.3.1
Parent bin: Cell cycle organisation > DNA replication > elongation > DNA polymerase epsilon complex

Genes assigned to this bin (1):
- LOC104434005 (DNA polymerase epsilon catalytic subunit A)
